phytosterol biosynthesis (plants)

Organism: Kalanchoe laxiflora
Source: KlaxifloraCyc enzyme list, placed on PMN pathways by enzyme name (computationally predicted pathway/genome database)

Identifier: PWY-2541
Pathway class: Triterpenoid Biosynthesis; Sterol Biosynthesis
Sub-pathways: epoxysqualene biosynthesis
Linked pathways: (2E,6E)-farnesyl diphosphate -> trans, trans-farnesyl diphosphate biosynthesis; campesterol -> brassinosteroid biosynthesis II -> brassinosteroid biosynthesis I
Evidence in the reference record: experimental
References: PMID 15377227, 9927639, 15078327, 10356290, 12215500, 11319028, 12100483

Summary (from the reference record of this pathway):
General Background Sterols are isoprenoid-derived molecules that have essential functions in eukaryotes in general, and in higher plants in particular. In vertebrates cholesterol is by far the major sterol, whereas a mixture of various sterols is present in higher plants: sitosterol (usually predominant), stigmasterol, campesterol, isofucosterol, brassicasterol and cholesterol. Sterols are present in three forms: free sterols (the major form with a free 3β-hydroxyl), steryl esters and steryl glucosides. Free sterols are integral components of the membrane lipid bilayer and thus interact with some molecular species of phosphoglycero(sphingo) lipids. The extent of this interaction plays a functional role in the regulation of membrane fluidity and permeability. Sterols have also been shown to play important roles in embryonic development of vertebrates and the formation of membrane microdomains (rafts), which may constitute signaling centers for multiple pathways [PMID 11278759]. Finally, sterols are precursors of compounds with a high physiological activity such as brassinosteroids, an important class of plant hormones involved in growth and development [PMID 8602526], ecdysteroids in invertebrates [PMID 7791536] and plants, and antheridiol and oogoniols, sexual pheromones of aquatic fungi belonging to the saprolegniale class [PMID 1913877]. In plants: The sterol biosynthesis pathway is essentially linear until reaching 24-methylene lophenol, with a bifurcation downstream of this compound that results in two main pathways leading to 24-methyl- and 24-ethyl-sterols. The simplicity of this pathway is essentially due to i) the relatively high substrate specificity of most enzymes from the postsqualene segment of the biosynthetic chain and ii) to the channeling of substrates/products through microdomains of the endoplasmic reticulum [PMID 15377227]. A number of minor sterols have been detected suggesting that in addition to the main sterol biosynthesis pathway depicted here a number of side pathways exist. Those compounds remain largely undetected until sterol biosynthesis inhibitors are used or genes encoding various enzymes of the biosynthesis pathways are mutated. Our knowledge of the sterol biosynthesis pathway in plants results largely from the study of Arabidopsis thaliana mutants and through detecting the accumulated intermediates and/or functional complementation of the mutant phenotypes with wild type genes. Key Notes on the Enzymes: i) Of the many enzymes involved in the sterol biosynthesis pathway, very few have been purified to homogeneity. Nonetheless many genes encoding those proteins have been cloned in Arabidopsis and have been expressed in heterologous systems where the substrate specificity of the corresponding enzymes has been assessed (see individual comments on particular enzymes). ii) One of the major rate-limiting steps of this pathway is the C-24 methylation of cycloartenol catalyzed by sterol methyltransferases 1 (SMT1). iii) The obtusifoliol 14α-demethylase OBT14DM (CYP51) from Zea mays (corn) has been described as a major potential herbicide target.

Reaction steps:
[epoxysqualene biosynthesis]
1. 2 (2E,6E)-farnesyl diphosphate + NAD(P)H + H+ <=> squalene + 2 diphosphate + NAD(P)+ (EC 2.5.1.21; RXN-13162)
   enzyme: squalene synthase, encoded by Kalax.0446s0012, Kalax.0330s0006, Kalax.0053s0110, Kalax.0027s0035, Kalax.1726s0002
2. squalene + dioxygen + a reduced [NADPH-hemoprotein reductase] => (3S)-2,3-epoxy-2,3-dihydrosqualene + H2O + an oxidized [NADPH-hemoprotein reductase] (EC 1.14.14.17; SQUALENE-MONOOXYGENASE-RXN)
   enzyme: squalene,NADPH:oxygen oxidoreductase (2,3-epoxidizing), encoded by Kalax.0377s0058, Kalax.0266s0038, Kalax.0880s0009, Kalax.0035s0133, Kalax.0636s0020, Kalax.0302s0013, Kalax.0114s0072, Kalax.0889s0003, Kalax.0703s0008, Kalax.0015s0139, Kalax.0002s0135
3. (3S)-2,3-epoxy-2,3-dihydrosqualene => cycloartenol (EC 5.4.99.8; CYCLOARTENOL-SYNTHASE-RXN)
   enzyme: cycloartenol synthase, encoded by Kalax.0134s0037, Kalax.0134s0040, Kalax.0134s0041, Kalax.0734s0008, Kalax.0170s0011, Kalax.0600s0009, Kalax.0542s0001, Kalax.0542s0002, Kalax.0542s0003
4. S-adenosyl-L-methionine + cycloartenol => H+ + S-adenosyl-L-homocysteine + 24-methylenecycloartanol (EC 2.1.1.41; RXN-4021)
   no enzyme is linked to this step in the database
5. 24-methylenecycloartanol + NADH + dioxygen + H+ => 4α-hydroxymethyl,4β,14α-dimethyl-9β,19-cyclo-5α-ergost-24(24^1)-en-3β-ol + NAD+ + H2O (EC 1.14.13; RXN-11926)
   no enzyme is linked to this step in the database
6. 4α-hydroxymethyl,4β,14α-dimethyl-9β,19-cyclo-5α-ergost-24(24^1)-en-3β-ol + NADH + dioxygen + H+ => 4α-formyl,4β,14α-dimethyl-9β,19-cyclo-5α-ergost-24(24^1)-en-3β-ol + NAD+ + 2 H2O (EC 1.14.13; RXN-11925)
   no enzyme is linked to this step in the database
7. 4α-formyl,4β,14α-dimethyl-9β,19-cyclo-5α-ergost-24(24^1)-en-3β-ol + NADH + dioxygen => 4α-carboxy-4β,14α-dimethyl-9β,19-cyclo-5α-ergost-24(24^1)-en-3β-ol + NAD+ + H2O (EC 1.14.13; RXN-11927)
   no enzyme is linked to this step in the database
8. 4α-carboxy-4β,14α-dimethyl-9β,19-cyclo-5α-ergost-24(24^1)-en-3β-ol + NAD+ => cycloeucalenone + NADH + CO2 (EC 1.1.1.eh; RXN-11928)
   no enzyme is linked to this step in the database
9. cycloeucalenone + NADPH + H+ => cycloeucalenol + NADP+ (EC 1.1.1.270; RXN-11929)
   no enzyme is linked to this step in the database
10. cycloeucalenol => obtusifoliol (EC 5.5.1.9; CYCLOEUCALENOL-CYCLOISOMERASE-RXN)
   enzyme: cycloeucalenol isomerase, encoded by Kalax.0356s0033, Kalax.0893s0008
11. obtusifoliol + 3 dioxygen + 3 reduced [NADPH-hemoprotein reductase] => 4α-methyl-5α-ergosta-8,14,24(28)-trien-3β-ol + formate + 4 H2O + 3 oxidized [NADPH-hemoprotein reductase] + H+ (EC 1.14.14.154; 1.14.13.70-RXN)
   no enzyme is linked to this step in the database
12. 4α-methyl-5α-ergosta-8,14,24(28)-trien-3β-ol + NADPH + H+ => 4α-methyl-5α-ergosta-8,24-dien-3β-ol + NADP+ (EC 1.3.1.70; RXN-4144)
   no enzyme is linked to this step in the database
13. 4α-methyl-5α-ergosta-8,24-dien-3β-ol => 24-methylenelophenol (EC 5.3.3.5; RXN-4161)
   no enzyme is linked to this step in the database
14. S-adenosyl-L-methionine + 24-methylenelophenol => H+ + 24-ethylidenelophenol + S-adenosyl-L-homocysteine (EC 2.1.1.143; 2.1.1.143-RXN)
   enzyme: sterol 24C methyltransferase, encoded by Kalax.0039s0008, Kalax.0763s0005, Kalax.0010s0154, Kalax.0141s0011
15. 24-ethylidenelophenol + NADH + dioxygen + H+ => 4α-hydroxymethyl-stigmasta-7,24(24^1)-dien-3β-ol + NAD+ + H2O (EC 1.14.13; RXN-11935)
   no enzyme is linked to this step in the database
16. 4α-hydroxymethyl-stigmasta-7,24(24^1)-dien-3β-ol + NADH + dioxygen + H+ => 4α-formyl-stigmasta-7,24(24^1)-dien-3β-ol + NAD+ + 2 H2O (EC 1.14.13; RXN-11936)
   no enzyme is linked to this step in the database
17. 4α-formyl-stigmasta-7,24(24^1)-dien-3β-ol + NADH + dioxygen => 4α-carboxy-stigmasta-7,24(24^1)-dien-3β-ol + NAD+ + H2O (EC 1.14.13; RXN-11937)
   no enzyme is linked to this step in the database
18. 4α-carboxy-stigmasta-7,24(24^1)-dien-3β-ol + NAD+ => avenastenone + NADH + CO2 (EC 1.1.1.eh; RXN-11938)
   no enzyme is linked to this step in the database
19. avenastenone + NADPH + H+ => avenasterol + NADP+ (EC 1.1.1.270; RXN-11939)
   no enzyme is linked to this step in the database
20. avenasterol + 2 ferrocytochrome b5 + dioxygen + 2 H+ => 5-dehydroavenasterol + 2 ferricytochrome b5 + 2 H2O (EC 1.14.19.20; RXN-4209)
   no enzyme is linked to this step in the database
21. 5-dehydroavenasterol + NADPH + H+ => isofucosterol + NADP+ (EC 1.3.1.21; RXN-4210)
   no enzyme is linked to this step in the database
22. isofucosterol => Δ24-25-sitosterol (RXN-4221)
   no enzyme is linked to this step in the database
23. Δ24-25-sitosterol + H+ + NADPH => sitosterol + NADP+ (RXN-4224)
   no enzyme is linked to this step in the database
24. sitosterol + a reduced [NADPH-hemoprotein reductase] + dioxygen => stigmasterol + an oxidized [NADPH-hemoprotein reductase] + 2 H2O (EC 1.14.19.41; RXN-4243)
   enzyme: C-22 sterol desaturase, encoded by Kalax.0554s0026, Kalax.0164s0003
25. 24-methylenelophenol + dioxygen + NADH + H+ => 4α-hydroxymethyl-ergosta-7,24(24^1)-dien-3β-ol + NAD+ + H2O (EC 1.14.13; RXN-11930)
   no enzyme is linked to this step in the database
   follows step 13
26. 4α-hydroxymethyl-ergosta-7,24(24^1)-dien-3β-ol + dioxygen + NADH + H+ => 4α-formyl-ergosta-7,24(24^1)-dien-3β-ol + NAD+ + 2 H2O (EC 1.14.13; RXN-11931)
   no enzyme is linked to this step in the database
27. 4α-formyl-ergosta-7,24(24^1)-dien-3β-ol + dioxygen + NADH => 4α-carboxy-ergosta-7,24(24^1)-dien-3β-ol + NAD+ + H2O (EC 1.14.13; RXN-11932)
   no enzyme is linked to this step in the database
28. 4α-carboxy-ergosta-7,24(24^1)-dien-3β-ol + NAD+ => episterone + NADH + CO2 (EC 1.1.1.eh; RXN-11933)
   no enzyme is linked to this step in the database
29. episterone + NADPH + H+ => episterol + NADP+ (EC 1.1.1; RXN-11934)
   no enzyme is linked to this step in the database
30. episterol + dioxygen + 2 ferrocytochrome b5 + 2 H+ => ergosta-5,7,24(28)-trien-3β-ol + 2 H2O + 2 ferricytochrome b5 (EC 1.14.19.20; RXN3O-218)
   enzyme: epi-sterol-desaturase, encoded by Kalax.0426s0003, Kalax.0023s0047
31. ergosta-5,7,24(28)-trien-3β-ol + NADPH + H+ => 24-methylenecholesterol + NADP+ (EC 1.3.1.21; RXN-707)
   no enzyme is linked to this step in the database
32. 24-methylenecholesterol => 24-methyldesmosterol (RXN-4222)
   no enzyme is linked to this step in the database
33. 24-methyldesmosterol + a reduced two electron carrier => 24-epi-campesterol + an oxidized electron carrier (EC 1.3; RXN-8353)
   no enzyme is linked to this step in the database
34. 24-epi-campesterol + NADPH + H+ + dioxygen => brassicasterol + NADP+ + 2 H2O (EC 1.14.19.41; RXN-8352)
   no enzyme is linked to this step in the database
35. H+ + 24-methyldesmosterol + NADPH => campesterol + NADP+ (EC 1.3; RXN-708)
   no enzyme is linked to this step in the database
   follows step 32
36. campesterol + NADP+ => H+ + crinosterol + NADPH (EC 1.3.1; RXN-4242)
   no enzyme is linked to this step in the database

Genes (35): Kalax.0446s0012, Kalax.0330s0006, Kalax.0053s0110, Kalax.0027s0035, Kalax.1726s0002, Kalax.0377s0058, Kalax.0266s0038, Kalax.0880s0009, Kalax.0035s0133, Kalax.0636s0020, Kalax.0302s0013, Kalax.0114s0072, Kalax.0889s0003, Kalax.0703s0008, Kalax.0015s0139, Kalax.0002s0135, Kalax.0134s0037, Kalax.0134s0040, Kalax.0134s0041, Kalax.0734s0008, Kalax.0170s0011, Kalax.0600s0009, Kalax.0542s0001, Kalax.0542s0002, Kalax.0542s0003, Kalax.0356s0033, Kalax.0893s0008, Kalax.0039s0008, Kalax.0763s0005, Kalax.0010s0154, Kalax.0141s0011, Kalax.0554s0026, Kalax.0164s0003, Kalax.0426s0003, Kalax.0023s0047
